XMP biosynthesis via de novo pathway in Acidithiobacillus ferrooxidans ATCC 23270

Class: Purine metabolism. Proteins placed by automatic annotation (unreviewed entries).

Sub-pathway: XMP from IMP
Step 1 of 1: IMP dehydrogenase (EC 1.1.1.205). Genes: guaB (AFE_1777, B7JBN3)
  IMP + NAD(+) + H2O = XMP + NADH + H(+) [RHEA:11708]
